Organism: Cuculus canorus. Proteins placed by automatic annotation (unreviewed entries).

Member: very-long-chain 3-oxoacyl-CoA synthase (EC 2.3.1.199). Genes: ELOVL5 (N303_04775, A0A091GIU1)
  a very-long-chain acyl-CoA + malonyl-CoA + H(+) = a very-long-chain 3-oxoacyl-CoA + CO2 + CoA [RHEA:32727]
  (5Z,8Z,11Z,14Z)-eicosatetraenoyl-CoA + malonyl-CoA + H(+) = (7Z,10Z,13Z,16Z)-3-oxodocosatetraenoyl-CoA + CO2 + CoA [RHEA:36475]
  (9Z,12Z,15Z)-octadecatrienoyl-CoA + malonyl-CoA + H(+) = (11Z,14Z,17Z)-3-oxoeicosatrienoyl-CoA + CO2 + CoA [RHEA:36523]
  (9Z,12Z)-octadecadienoyl-CoA + malonyl-CoA + H(+) = (11Z,14Z)-3-oxoicosa-11,14-dienoyl-CoA + CO2 + CoA [RHEA:36503]
  (9Z)-octadecenoyl-CoA + malonyl-CoA + H(+) = 3-oxo-(11Z)-eicosenoyl-CoA + CO2 + CoA [RHEA:36511]
  (9Z)-hexadecenoyl-CoA + malonyl-CoA + H(+) = 3-oxo-(11Z)-octadecenoyl-CoA + CO2 + CoA [RHEA:39675]
  (6Z,9Z,12Z,15Z)-octadecatetraenoyl-CoA + malonyl-CoA + H(+) = 3-oxo-(8Z,11Z,14Z,17Z)-eicosatetraenoyl-CoA + CO2 + CoA [RHEA:35391]
  (6Z,9Z,12Z)-octadecatrienoyl-CoA + malonyl-CoA + H(+) = 3-oxo-(8Z,11Z,14Z)-eicosatrienoyl-CoA + CO2 + CoA [RHEA:35379]
  (11Z)-octadecenoyl-CoA + malonyl-CoA + H(+) = 3-oxo-(13Z)-eicosenoyl-CoA + CO2 + CoA [RHEA:39679]
Other members. Genes: N303_04055 (A0A091FI14)

Pathway: polyunsaturated fatty acid biosynthesis (lipid metabolism) in Cuculus canorus.
